Purine de novo biosynthesis in Selaginella moellendorffii

Organism: Selaginella moellendorffii. PlantSEED functional roles with their genes and reactions; genes were assigned by protein similarity to curated Arabidopsis enzymes.

Adenylate kinase (EC 2.7.4.3)
  genes: 77790, 135845, 160613, 407838, 113038, 441992, 230208
  ATP + AMP <=> 2 ADP
Nucleoside diphosphate kinase (EC 2.7.4.6)
  genes: 93750, 232477, 270355
  ATP + dCDP <=> ADP + dCTP
  ATP + dTDP <=> ADP + TTP
  ATP + GDP <=> ADP + GTP
  ATP + dUDP <=> ADP + dUTP
  ATP + CDP <=> ADP + CTP
  ATP + UDP <=> ADP + UTP
  ATP + dADP <=> ADP + dATP
  ATP + dGDP <=> ADP + dGTP
Adenylosuccinate synthetase (EC 6.3.4.4)
  genes: 171442
  GTP + L-Aspartate + IMP <=> Phosphate + GDP + 2 H+ + Adenylosuccinate
Adenylosuccinate lyase (EC 4.3.2.2)
  genes: 82092
  SAICAR <=> Fumarate + AICAR
  Adenylosuccinate <=> AMP + Fumarate
Phosphoribosylaminoimidazolecarboxamide formyltransferase (EC 2.1.2.3)
  genes: 180496
  10-Formyltetrahydrofolate + AICAR <=> Tetrahydrofolate + FAICAR
Phosphoribosylglycinamide formyltransferase (EC 2.1.2.2)
  genes: 67310
  10-Formyltetrahydrofolate + GAR <=> H+ + Tetrahydrofolate + N-Formyl-GAR
Phosphoribosylformylglycinamidine synthase, glutamine amidotransferase subunit (EC 6.3.5.3)
  genes: 165866
  H2O + ATP + L-Glutamine + N-Formyl-GAR => ADP + Phosphate + L-Glutamate + H+ + 5'-Phosphoribosylformylglycinamidine
Phosphoribosylformylglycinamidine synthase, synthetase subunit (EC 6.3.5.3)
  genes: 165866
  H2O + ATP + L-Glutamine + N-Formyl-GAR => ADP + Phosphate + L-Glutamate + H+ + 5'-Phosphoribosylformylglycinamidine
Ribose-phosphate pyrophosphokinase (EC 2.7.6.1)
  genes: 268420, 166034
  ATP + ribose-5-phosphate <=> AMP + H+ + PRPP
Amidophosphoribosyltransferase (EC 2.4.2.14)
  genes: 443310, 420135, 84776
  H2O + L-Glutamine + PRPP => PPi + L-Glutamate + 5-Phosphoribosylamine
Phosphoribosylamine--glycine ligase (EC 6.3.4.13)
  genes: 80448
  ATP + Glycine + 5-Phosphoribosylamine <=> ADP + Phosphate + H+ + GAR
Ribonucleotide reductase of class Ia (aerobic), alpha subunit (EC 1.17.4.1)
  genes: 109545
  H2O + dUTP + Ox-Thioredoxin <=> UTP + Red-Thioredoxin
  H2O + dCTP + Ox-Thioredoxin <=> CTP + Red-Thioredoxin
  H2O + dADP + Ox-Thioredoxin <=> ADP + Red-Thioredoxin
  H2O + dGDP + Ox-Thioredoxin <=> GDP + Red-Thioredoxin
  H2O + dCDP + Ox-Thioredoxin <=> CDP + Red-Thioredoxin
  H2O + dGTP + Ox-Thioredoxin <=> GTP + Red-Thioredoxin
  H2O + dUDP + Ox-Thioredoxin <=> UDP + Red-Thioredoxin
  H2O + dATP + Ox-Thioredoxin <=> ATP + Red-Thioredoxin
Ribonucleotide reductase of class Ia (aerobic), beta subunit (EC 1.17.4.1)
  genes: 173451
  H2O + dUTP + Ox-Thioredoxin <=> UTP + Red-Thioredoxin
  H2O + dCTP + Ox-Thioredoxin <=> CTP + Red-Thioredoxin
  H2O + dADP + Ox-Thioredoxin <=> ADP + Red-Thioredoxin
  H2O + dGDP + Ox-Thioredoxin <=> GDP + Red-Thioredoxin
  H2O + dCDP + Ox-Thioredoxin <=> CDP + Red-Thioredoxin
  H2O + dGTP + Ox-Thioredoxin <=> GTP + Red-Thioredoxin
  H2O + dUDP + Ox-Thioredoxin <=> UDP + Red-Thioredoxin
  H2O + dATP + Ox-Thioredoxin <=> ATP + Red-Thioredoxin
Phosphoribosylaminoimidazole carboxylase ATPase subunit (EC 4.1.1.21)
  genes: 79988, 121407
  H+ + 5'-Phosphoribosyl-4-carboxy-5-aminoimidazole <=> CO2 + AIR
Phosphoribosylaminoimidazole carboxylase catalytic subunit (EC 4.1.1.21)
  genes: 79988, 121407
  H+ + 5'-Phosphoribosyl-4-carboxy-5-aminoimidazole <=> CO2 + AIR
Phosphoribosylformylglycinamidine cyclo-ligase (EC 6.3.3.1)
  genes: 92321, 117177, 422140
  ADP + Phosphate + H+ + AIR => ATP + 5'-Phosphoribosylformylglycinamidine
Phosphoribosylaminoimidazole-succinocarboxamide synthase (EC 6.3.2.6)
  genes: 409077
  ATP + L-Aspartate + 5'-Phosphoribosyl-4-carboxy-5-aminoimidazole => ADP + Phosphate + 2 H+ + SAICAR
Guanylate kinase (EC 2.7.4.8)
  genes: 85628
  ATP + GMP <=> ADP + GDP
IMP cyclohydrolase (EC 3.5.4.10)
  genes: 180496
  H2O + IMP => FAICAR
Inosine-5'-monophosphate dehydrogenase (EC 1.1.1.205)
  genes: 165452
  H2O + NAD + IMP <=> NADH + H+ + XMP
GMP synthase [glutamine-hydrolyzing] (EC 6.3.5.2)
  genes: 418528, 93014
  H2O + ATP + L-Glutamine + XMP => PPi + AMP + L-Glutamate + 2 H+ + GMP

Class: Energy; Nucleic acids

MetaCyc pathways covered: 5-aminoimidazole ribonucleotide biosynthesis I; inosine-5'-phosphate biosynthesis II; superpathway of adenosine nucleotides de novo biosynthesis II